AGORA2 Staphylococcus xylosus ERR2221122: Vitamin B12 metabolism
Organism: Staphylococcus xylosus ERR2221122
10 reactions and 3 genes.

1. Cobinamide adenyltransferase (CBIAT), EC 2.5.1.17
   ATP + Cobinamide + H+ ⇌ Adenosyl cobinamide + triphosphate(5-)  (cytosol)
   MetaNetX MNXR81868

2. Adenosyl cobinamide kinase (ADOCBIK), EC 2.7.1.156
   Adenosyl cobinamide + ATP → Adenosyl cobinamide phosphate + ADP + H+  (cytosol)
   MetaNetX MNXR81559

3. Adenosyl cobinamide phosphate guanyltransferase (ACBIPGT), EC 2.7.1.156
   Adenosyl cobinamide phosphate + GTP + H+ → Adenosine-GDP-cobinamide + Diphosphate  (cytosol)
   MetaNetX MNXR356

4. Adenosylcobalamin 5-phosphate synthase (ADOCBLS), EC 3.1.3.73
   Adenosine-GDP-cobinamide + N1-(alpha-D-ribosyl)-5,6-dimethylbenzimidazole → Adenosylcobalamin + GMP + H+  (cytosol)
   MetaNetX MNXR81563

5. Oxygen Independent coproporphyrinogen-III oxidase (CPPPGO2), EC 1.3.99.22
   2 S-Adenosyl-L-methionine + Coproporphyrinogen III → 2 CO2 + 2 5-Deoxyadenosine + 2 L-methionine + Protoporphyrinogen IX  (cytosol)
   MetaNetX MNXR1273

6. alpha-ribazole 5-phosphate phosphatase (RZ5PP), EC 3.1.3.-
   N1-(5-Phospho-alpha-D-ribosyl)-5,6-dimethylbenzimidazole + H2O → phosphate + N1-(alpha-D-ribosyl)-5,6-dimethylbenzimidazole  (cytosol)
   MetaNetX MNXR4671

7. S adenosyl L methionine uroporphyrinogen III C methyltransferase (UPP3MT3)
   S-Adenosyl-L-methionine + Uroporphyrinogen III ⇌ S-Adenosyl-L-homocysteine + H+ + Precorrin 1  (cytosol)
   Genes: ERR2221122.contigs.RAST.CDS.1272 or ERR2221122.contigs.RAST.CDS.2173
   MetaNetX MNXR5475

8. S adenosyl L methionine precorrin 1 C methyltransferase (P1CM)
   S-Adenosyl-L-methionine + Precorrin 1 ⇌ S-Adenosyl-L-homocysteine + dihydrosirohydrochlorin  (cytosol)
   Genes: ERR2221122.contigs.RAST.CDS.1272 or ERR2221122.contigs.RAST.CDS.2173
   MetaNetX MNXR6043

9. sirohydrochlorin dehydrogenase (NAD) (SHCHD2), EC 1.3.1.76, 2.1.1.107
   dihydrosirohydrochlorin + NAD+ → H+ + NADH + sirohydrochlorin  (cytosol)
   MetaNetX MNXR69898

10. sirohydrochlorin ferrochelatase (SHCHF), EC 2.1.1.107, 1.3.1.76, 4.99.1.4
   Fe2+ + sirohydrochlorin → 3 H+ + Siroheme  (cytosol)
   Genes: ERR2221122.contigs.RAST.CDS.2177
   MetaNetX MNXR69900